Organism: Cercospora berteroae. Proteins placed by automatic annotation (unreviewed entries).

Sub-pathway: L-threonine from L-aspartate
Step 3 of 5: homoserine dehydrogenase (EC 1.1.1.3). Genes: CBER1_08908 (A0A2S6BW58)
  L-homoserine + NADP(+) = L-aspartate 4-semialdehyde + NADPH + H(+) [RHEA:15761]
Step 4 of 5: homoserine kinase (EC 2.7.1.39). Genes: CBER1_04573 (A0A2S6C221)
  L-homoserine + ATP = O-phospho-L-homoserine + ADP + H(+) [RHEA:13985]

Not placed at a step:
Other members. Genes: CBER1_03914 (A0A2S6CA24)

Pathway: L-threonine biosynthesis (amino-acid biosynthesis) in Cercospora berteroae.
